One subsystem of EMBL GEMs Streptomyces yeochonensis CN732, a genome-scale metabolic model of Streptomyces yeochonensis CN732: 5 reactions and 2 genes.
The model file names no subsystems; reactions are grouped by the subsystem or pathway that their identifiers have in BiGG, VMH, KEGG or MetaCyc, so a group may be only a fragment of its pathway.

reaction | equation | compartment | EC | gene rule | PMID
DCPDPS | Farnesyl diphosphate + 7 Isopentenyl diphosphate -> 7 Diphosphate + (E,E,E,E,E,E,E,Z,Z) Decaprenyl diphosphate | cytosol | - | - | -
UDPDPS2 | Isopentenyl diphosphate + (E,E,E,E,E,E,E,Z,Z) Decaprenyl diphosphate -> Diphosphate + Undecaprenyl diphosphate | cytosol | - | WP_037906707.1 | -
Decaprenyl synthase | Farnesyl diphosphate + 7 Isopentenyl diphosphate -> 7 Diphosphate + All trans Decaprenyl diphosphate | cytosol | 2.5.1.91 | - | -
Undecaprenyl-diphosphate synthase | Isopentenyl diphosphate + All trans Decaprenyl diphosphate -> Diphosphate + Undecaprenyl diphosphate | cytosol | - | WP_037906707.1 | -
2C-methyl-D-erythritol 2,4 cyclodiphosphate dehydratase | 2-C-methyl-D-erythritol 2,4-cyclodiphosphate + H+ -> 1-hydroxy-2-methyl-2-(E)-butenyl 4-diphosphate + H2O | cytosol | - | WP_037913790.1 | -

Subsystem: Polyprenyl Metabolism